# RNA biosynthesis > organelle machinery > RNA polymerase activities > plastid-encoded RNA polymerase (PEP) complex > essential co-factor components > component PAP3/TAC10

Organism: Phyllostachys edulis
Source: MapMan bin assignment (PLAZA 5.0)

Genes assigned to this bin (1):
- PH02Gene09459

Identifier: 15.6.1.2.2.3
Parent bin: RNA biosynthesis > organelle machinery > RNA polymerase activities > plastid-encoded RNA polymerase (PEP) complex > essential co-factor components
